A KEGG organism pathway
Organism: Neisseria dumasiana (Prokaryotes > Bacteria > Betaproteobacteria > Neisseria)
Genes are placed on KEGG's reference pathway by orthology. The organism may not use every step.

Reactions
  L-Aspartate => 4-Phospho-L-aspartate. ATP + L-Aspartate <=> ADP + 4-Phospho-L-aspartate (R00480, EC 2.7.2.4). Catalysed by aspartate kinase: LVJ88_04090.
  Sulfate => Adenylyl sulfate. ATP + Sulfate <=> Diphosphate + Adenylyl sulfate (R00529, EC 2.7.7.4). Catalysed by sulfate adenylyltransferase subunit 1: LVJ88_04350; sulfate adenylyltransferase subunit 2: cysD (LVJ88_09725).
  Pyruvate + L-Aspartate 4-semialdehyde => (2S,4S)-4-Hydroxy-2,3,4,5-tetrahydrodipicolinate. L-Aspartate 4-semialdehyde + Pyruvate <=> (2S,4S)-4-Hydroxy-2,3,4,5-tetrahydrodipicolinate + H2O (R10147, EC 4.3.3.7). Catalysed by 4-hydroxy-tetrahydrodipicolinate synthase: dapA (LVJ88_08165), dapA (LVJ88_11310).
  (2S,4S)-4-Hydroxy-2,3,4,5-tetrahydrodipicolinate => 2,3,4,5-Tetrahydrodipicolinate. 2,3,4,5-Tetrahydrodipicolinate + NAD+ + H2O <=> (2S,4S)-4-Hydroxy-2,3,4,5-tetrahydrodipicolinate + NADH + H+ (R04198, EC 1.17.1.8). Catalysed by 4-hydroxy-tetrahydrodipicolinate reductase: dapB (LVJ88_07050).
  (2S,4S)-4-Hydroxy-2,3,4,5-tetrahydrodipicolinate => 2,3,4,5-Tetrahydrodipicolinate. 2,3,4,5-Tetrahydrodipicolinate + NADP+ + H2O <=> (2S,4S)-4-Hydroxy-2,3,4,5-tetrahydrodipicolinate + NADPH + H+ (R04199, EC 1.17.1.8). Catalysed by 4-hydroxy-tetrahydrodipicolinate reductase: dapB.

Other genes on the map
  asd (LVJ88_11735): aspartate-semialdehyde dehydrogenase [K00133; EC 1.2.1.11]

The pathway described above: Monobactam biosynthesis - Neisseria dumasiana
KEGG pathway ndu00261
Class: Metabolism > Biosynthesis of other secondary metabolites
